Polyprenyl Metabolism in Frankia symbiont of Datisca glomerata 4085684
Subsystem of EMBL GEMs Frankia symbiont of Datisca glomerata 4085684, a genome-scale metabolic model of Frankia symbiont of Datisca glomerata 4085684. It holds 4 reactions and 1 gene.
The model file names no subsystems; reactions are grouped by the subsystem or pathway that their identifiers have in BiGG, VMH, KEGG or MetaCyc, so a group may be only a fragment of its pathway.

- Farnesyl diphosphate + 7 Isopentenyl diphosphate -> 7 Diphosphate + (E,E,E,E,E,E,E,Z,Z) Decaprenyl diphosphate in the cytosol. DCPDPS, no gene assigned.
- Isopentenyl diphosphate + (E,E,E,E,E,E,E,Z,Z) Decaprenyl diphosphate -> Diphosphate + Undecaprenyl diphosphate in the cytosol. UDPDPS2, encoded by WP_013873048.1.
- Farnesyl diphosphate + 7 Isopentenyl diphosphate -> 7 Diphosphate + All trans Decaprenyl diphosphate in the cytosol. Decaprenyl synthase (EC 2.5.1.91), no gene assigned.
- Isopentenyl diphosphate + All trans Decaprenyl diphosphate -> Diphosphate + Undecaprenyl diphosphate in the cytosol. Undecaprenyl-diphosphate synthase, encoded by WP_013873048.1.